Pathway: ABC transporters - Planctopirus ephydatiae
KEGG pathway peh02010
Organism: Planctopirus ephydatiae (Prokaryotes > Bacteria > Planctomycetota > Planctopirus)
Genes are placed on KEGG's reference pathway by orthology. The organism may not use every step.
Class: Environmental Information Processing > Membrane transport

The ATP-binding cassette (ABC) transporters form one of the largest known protein families, and are widespread in bacteria, archaea, and eukaryotes. They couple ATP hydrolysis to active transport of a wide variety of substrates such as ions, sugars, lipids, sterols, peptides, proteins, and drugs. The structure of a prokaryotic ABC transporter usually consists of three components; typically two integral membrane proteins each having six transmembrane segments, two peripheral proteins that bind and hydrolyze ATP, and a periplasmic (or lipoprotein) substrate-binding protein. Many of the genes for the three components form operons as in fact observed in many bacterial and archaeal genomes. On the other hand, in a typical eukaryotic ABC transporter, the membrane spanning protein and the ATP-binding protein are fused, forming a multi-domain protein with the membrane-spanning domain (MSD) and the nucleotide-binding domain (NBD).

Interactions and regulation (reference wiring, genes placed by orthology)
Key: -> activation, -| inhibition, => induced expression, =| repressed expression, --- binding, -+- dissociation, ..> indirect effect, -/- lost interaction, ... state change.
Sulfate/Thiosulfate is linked to the complex of cysA_2 + cysW + cysT (relation type not given)
Orthophosphate is linked to the complex of pstB3 + pstA + pstC + pstS (relation type not given)
Sodium cation is linked to the complex of ybhF_2/ybhF_4 + Spb1_16470 [natB]/Spb1_38800 [natB] (relation type not given)
Fe3+ is linked to the complex of Spb1_05700 [afuB] + Spb1_05710 [afuA] (relation type not given)
Lipoprotein is linked to the complex of lolD_1/Spb1_32920 [lolD] + lolC (relation type not given)
Lipopolysaccharide is linked to the complex of lptB_1 + Spb1_11000 [lptG] + Spb1_32880 [lptF] (relation type not given)
L-Valine/L-Leucine/L-Isoleucine is linked to the complex of livF + lptB_2 + livH_2 + livH_1 + braC (relation type not given)
Phospholipid is linked to the complex of Spb1_28850 [mlaF] + mlaE + Spb1_28860 [mlaD] (relation type not given)
Zinc cation/Manganese/Fe2+ is linked to the complex of znuC + mntB_1 + mntB_2 + troA (relation type not given)
AI-2/D-Ribose/D-Xylose is linked to the complex of xylG + rbsC + rbsB (relation type not given)
Cobalt ion is linked to nikMN (relation type not given)
Nickel is linked to nikMN (relation type not given)

Genes
sbp (Spb1_39140): Sulfate-binding protein precursor [K23163]
cysT (Spb1_39130): Sulfate transport system permease protein CysT [K02046]
cysW (Spb1_39120): Sulfate transport system permease protein CysW [K02047]
cysA_2 (Spb1_39110): Sulfate/thiosulfate import ATP-binding protein CysA [K02045; EC 7.3.2.3]
Spb1_05710: hypothetical protein [K02012]
Spb1_05700: hypothetical protein [K02011]
Spb1_28860: mce related protein [K02067]
mlaE (Spb1_28840): ABC transport permease subunit MlaE [K02066]
Spb1_28850: putative ABC transporter ATP-binding protein [K02065]
rbsB (Spb1_16370): D-ribose-binding periplasmic protein precursor [K10439]
rbsC (Spb1_16350): Ribose transport system permease protein RbsC [K10440]
xylG (Spb1_16360): Xylose import ATP-binding protein XylG [K10441; EC 7.5.2.7]
pstS (Spb1_22990): Phosphate-binding protein PstS precursor [K02040]
pstC (Spb1_22980): Phosphate transport system permease protein PstC [K02037]
pstA (Spb1_22970): Phosphate transport system permease protein PstA [K02038]
pstB3 (Spb1_22960): Phosphate import ATP-binding protein PstB 3 [K02036; EC 7.3.2.1]
braC (Spb1_30820): Leucine-, isoleucine-, valine-, threonine-, and alanine-binding protein precursor [K01999]
livH_1 (Spb1_30830): High-affinity branched-chain amino acid transport system permease protein LivH [K01997]
livH_2 (Spb1_30840): High-affinity branched-chain amino acid transport system permease protein LivH [K01998]
lptB_2 (Spb1_30850): Lipopolysaccharide export system ATP-binding protein LptB [K01995]
livF (Spb1_30860): High-affinity branched-chain amino acid transport ATP-binding protein LivF [K01996]
troA (Spb1_28240): Periplasmic zinc-binding protein TroA precursor [K11707]
mntB_2 (Spb1_28220): Manganese transport system membrane protein MntB [K11708]
mntB_1 (Spb1_28210): Manganese transport system membrane protein MntB [K11709]
znuC (Spb1_28230): High-affinity zinc uptake system ATP-binding protein ZnuC [K11710; EC 7.2.2.5]
nikMN (Spb1_31370): Fused nickel transport protein NikMN [K02007]
Spb1_16470: ABC-2 family transporter protein [K09696]
Spb1_38800: ABC-2 family transporter protein [K09696]
ybhF_2 (Spb1_16480): putative ABC transporter ATP-binding protein YbhF [K09697; EC 7.2.2.4]
ybhF_4 (Spb1_38790): putative ABC transporter ATP-binding protein YbhF [K09697; EC 7.2.2.4]
lolC (Spb1_32930): Lipoprotein-releasing system transmembrane protein LolC [K09808]
lolD_1 (Spb1_00240): Lipoprotein-releasing system ATP-binding protein LolD [K09810; EC 7.6.2.-]
Spb1_32920: P-loop containing nucleoside triphosphate hydrolase [K09810; EC 7.6.2.-]
Spb1_32880: putative permease YjgP/YjgQ family protein [K07091]
Spb1_11000: putative permease YjgP/YjgQ family protein [K11720]
lptB_1 (Spb1_17910): Lipopolysaccharide export system ATP-binding protein LptB [K06861; EC 7.5.2.5]
msbA_1 (Spb1_17060): Lipid [K11085; EC 7.5.2.6]
msbA_2 (Spb1_35340): Lipid [K11085; EC 7.5.2.6]
